# O-Antigen nucleotide sugar biosynthesis - Chromobacterium sp. ATCC 53434
KEGG pathway chro00541
Organism: Chromobacterium sp. ATCC 53434 (Prokaryotes > Bacteria > Betaproteobacteria > Chromobacterium)
Genes are placed on KEGG's reference pathway by orthology. The organism may not use every step.
Class: Metabolism > Glycan biosynthesis and metabolism

## ADP-LDmanHep biosynthesis, sedoheptulose-7P => ADP-LDmanHep (module M00064, complete in this genome)
(1) Sedoheptulose 7-phosphate <=> D-glycero-beta-D-manno-Heptose 7-phosphate (R05645, EC 5.3.1.28). Catalysed by D-sedoheptulose 7-phosphate isomerase: gmhA (CXB49_21535), CXB49_22995.
(2) D-glycero-beta-D-manno-Heptose 7-phosphate => D-glycero-beta-D-manno-Heptose 1,7-bisphosphate. ATP + D-glycero-beta-D-manno-Heptose 7-phosphate <=> ADP + D-glycero-beta-D-manno-Heptose 1,7-bisphosphate (R05646, EC 2.7.1.167). Catalysed by D-glycero-beta-D-manno-heptose-7-phosphate kinase: rfaE1 (CXB49_06320).
(3) D-glycero-beta-D-manno-Heptose 1,7-bisphosphate => D-glycero-beta-D-manno-Heptose 1-phosphate. D-glycero-beta-D-manno-Heptose 1,7-bisphosphate + H2O <=> D-glycero-beta-D-manno-Heptose 1-phosphate + Orthophosphate (R05647, EC 3.1.3.82). Catalysed by D-glycero-D-manno-heptose 1,7-bisphosphate phosphatase: CXB49_14140.
(4) D-glycero-beta-D-manno-Heptose 1-phosphate => ADP-D-glycero-beta-D-manno-heptose. ATP + D-glycero-beta-D-manno-Heptose 1-phosphate <=> Diphosphate + ADP-D-glycero-beta-D-manno-heptose (R05644, EC 2.7.7.70). Catalysed by D-glycero-beta-D-manno-heptose 1-phosphate adenylyltransferase: rfaE2 (CXB49_22220).
(5) ADP-D-glycero-beta-D-manno-heptose <=> ADP-L-glycero-beta-D-manno-heptose (R05176, EC 5.1.3.20). Catalysed by ADP-L-glycero-D-manno-heptose 6-epimerase: rfaD (CXB49_06330).

## CMP-KDO biosynthesis, ribulose-5P => CMP-KDO (module M00063, complete in this genome)
(1) D-Ribulose 5-phosphate <=> D-Arabinose 5-phosphate. D-Arabinose 5-phosphate <=> D-Ribulose 5-phosphate (R01530, EC 5.3.1.13). Catalysed by arabinose-5-phosphate isomerase: CXB49_04940.
(2) D-Arabinose 5-phosphate => 3-Deoxy-D-manno-octulosonate 8-phosphate. 3-Deoxy-D-manno-octulosonate 8-phosphate + Orthophosphate <=> Phosphoenolpyruvate + D-Arabinose 5-phosphate + H2O (R03254, EC 2.5.1.55). Catalysed by 2-dehydro-3-deoxyphosphooctonate aldolase (KDO 8-P synthase): CXB49_04280, CXB49_08045.
(3) 3-Deoxy-D-manno-octulosonate 8-phosphate => 3-Deoxy-D-manno-octulosonate. 3-Deoxy-D-manno-octulosonate 8-phosphate + H2O <=> 3-Deoxy-D-manno-octulosonate + Orthophosphate (R03350, EC 3.1.3.45). Catalysed by 3-deoxy-D-manno-octulosonate 8-phosphate phosphatase (KDO 8-P phosphatase): CXB49_04935.
(4) 3-Deoxy-D-manno-octulosonate => CMP-3-deoxy-D-manno-octulosonate. CTP + 3-Deoxy-D-manno-octulosonate <=> Diphosphate + CMP-3-deoxy-D-manno-octulosonate (R03351, EC 2.7.7.38). Catalysed by 3-deoxy-manno-octulosonate cytidylyltransferase (CMP-KDO synthetase): CXB49_04855.

## dTDP-L-Rha biosynthesis, Glc-1P => dTDP-L-Rha (module M00793, complete in this genome)
(1) D-Glucose 1-phosphate => dTDP-glucose. dTTP + D-Glucose 1-phosphate <=> Diphosphate + dTDP-glucose (R02328, EC 2.7.7.24). Catalysed by glucose-1-phosphate thymidylyltransferase: rfbA (CXB49_17985).
(2) dTDP-glucose => dTDP-4-oxo-6-deoxy-D-glucose. dTDP-glucose <=> dTDP-4-oxo-6-deoxy-D-glucose + H2O (R06513, EC 4.2.1.46). Catalysed by dTDP-glucose 4,6-dehydratase: rfbB (CXB49_17975).
(3) dTDP-4-oxo-6-deoxy-D-glucose <=> dTDP-4-dehydro-beta-L-rhamnose (R06514, EC 5.1.3.13). Catalysed by dTDP-4-dehydrorhamnose 3,5-epimerase: rfbC (CXB49_17990).
(4) dTDP-4-dehydro-beta-L-rhamnose => dTDP-L-rhamnose. dTDP-L-rhamnose + NADP+ <=> dTDP-4-dehydro-beta-L-rhamnose + NADPH + H+ (R02777, EC 1.1.1.133). Catalysed by dTDP-4-dehydrorhamnose reductase: rfbD (CXB49_17980).

## CDP-Tyv biosynthesis, Glc-1P => CDP-Par => CDP-Tyv (module M01029, partly present)
(1) D-Glucose 1-phosphate <=> CDP-glucose. CTP + D-Glucose 1-phosphate <=> Diphosphate + CDP-glucose (R00956, EC 2.7.7.33). Catalysed by glucose-1-phosphate cytidylyltransferase: rfbF (CXB49_01895), rfbF (CXB49_18010).
(2) CDP-glucose => CDP-4-dehydro-6-deoxy-D-glucose. CDP-glucose <=> CDP-4-dehydro-6-deoxy-D-glucose + H2O (R02426, EC 4.2.1.45). Catalysed by CDP-glucose 4,6-dehydratase: rfbG (CXB49_01900), rfbG (CXB49_18015).
(3) CDP-4-dehydro-6-deoxy-D-glucose => CDP-4-dehydro-3,6-dideoxy-D-glucose. CDP-4-dehydro-3,6-dideoxy-D-glucose + NAD+ + H2O <=> CDP-4-dehydro-6-deoxy-D-glucose + NADH + H+ (R03391, EC 1.17.1.1). Catalysed by CDP-4-dehydro-6-deoxyglucose reductase, E3: CXB49_02360; CDP-4-dehydro-6-deoxyglucose reductase, E1: CXB49_01905, CXB49_18020. Alternatively: CDP-4-dehydro-3,6-dideoxy-D-glucose + NADP+ + H2O <=> CDP-4-dehydro-6-deoxy-D-glucose + NADPH + H+ (R03392, EC 1.17.1.1). Catalysed by CDP-4-dehydro-6-deoxyglucose reductase, E3: CXB49_02360; CDP-4-dehydro-6-deoxyglucose reductase, E1: CXB49_01905, CXB49_18020.
(4) CDP-4-dehydro-3,6-dideoxy-D-glucose => CDP-3,6-dideoxy-D-glucose. Reaction R04265. No gene is listed for this step.
(5) CDP-3,6-dideoxy-D-glucose <=> CDP-3,6-dideoxy-D-mannose. Reaction R04266. No gene is listed for this step.

## UDP-ManNAc3NAcA biosynthesis, UDP-GlcNAc => UDP-ManNAc3NAcA (module M01035, partly present)
(1) UDP-N-acetyl-alpha-D-glucosamine => UDP-N-acetyl-2-amino-2-deoxy-D-glucuronate. UDP-N-acetyl-alpha-D-glucosamine + 2 NAD+ + H2O <=> UDP-N-acetyl-2-amino-2-deoxy-D-glucuronate + 2 NADH + 2 H+ (R00421, EC 1.1.1.136). Catalysed by UDP-N-acetyl-D-glucosamine dehydrogenase: CXB49_18585.
(2) UDP-N-acetyl-2-amino-2-deoxy-D-glucuronate => UDP-2-acetamido-2-deoxy-alpha-D-ribo-hex-3-uluronate. UDP-N-acetyl-2-amino-2-deoxy-D-glucuronate + NAD+ <=> UDP-2-acetamido-2-deoxy-alpha-D-ribo-hex-3-uluronate + NADH + H+ (R10140, EC 1.1.1.335). Catalysed by UDP-N-acetyl-2-amino-2-deoxyglucuronate dehydrogenase: CXB49_18575.
(3) UDP-2-acetamido-2-deoxy-alpha-D-ribo-hex-3-uluronate => UDP-2-acetamido-3-amino-2,3-dideoxy-alpha-D-glucuronate. UDP-2-acetamido-2-deoxy-alpha-D-ribo-hex-3-uluronate + L-Glutamate <=> UDP-2-acetamido-3-amino-2,3-dideoxy-alpha-D-glucuronate + 2-Oxoglutarate (R10141, EC 2.6.1.98). Catalysed by UDP-2-acetamido-2-deoxy-ribo-hexuluronate aminotransferase: CXB49_18560.
(4) UDP-2-acetamido-3-amino-2,3-dideoxy-alpha-D-glucuronate => UDP-2,3-diacetamido-2,3-dideoxy-alpha-D-glucuronate. Acetyl-CoA + UDP-2-acetamido-3-amino-2,3-dideoxy-alpha-D-glucuronate <=> CoA + UDP-2,3-diacetamido-2,3-dideoxy-alpha-D-glucuronate (R10100, EC 2.3.1.201). Catalysed by UDP-2-acetamido-3-amino-2,3-dideoxy-glucuronate N-acetyltransferase: CXB49_18565.
(5) UDP-2,3-diacetamido-2,3-dideoxy-alpha-D-glucuronate => UDP-2,3-diacetamido-2,3-dideoxy-alpha-D-mannuronate. Reaction R09600. No gene is listed for this step.

## Und-P-alpha-L-Ara4N biosynthesis, UDP-Glc => UDP-L-Ara4FN => Und-P-alpha-L-Ara4N (module M00761, partly present)
(1) UDP-glucose => UDP-glucuronate. UDP-glucose + H2O + 2 NAD+ <=> UDP-glucuronate + 2 NADH + 2 H+ (R00286, EC 1.1.1.22). Catalysed by UDPglucose 6-dehydrogenase: CXB49_06315.
(2) UDP-glucuronate => UDP-L-Ara4O. Reaction R07658. No gene is listed for this step.
(3) UDP-L-Ara4O => UDP-L-Ara4N. Reaction R07659. No gene is listed for this step.
(4) UDP-L-Ara4N => UDP-L-Ara4FN. Reaction R07660. No gene is listed for this step.
(5) UDP-L-Ara4FN => Undecaprenyl phosphate alpha-L-Ara4FN. UDP-L-Ara4FN + di-trans,poly-cis-Undecaprenyl phosphate <=> Undecaprenyl phosphate alpha-L-Ara4FN + UDP (R07661, EC 2.4.2.53). Catalysed by undecaprenyl-phosphate 4-deoxy-4-formamido-L-arabinose transferase: CXB49_00635.
(6) Undecaprenyl phosphate alpha-L-Ara4FN => Undecaprenyl phosphate alpha-L-Ara4N. Undecaprenyl phosphate alpha-L-Ara4FN + H2O <=> Undecaprenyl phosphate alpha-L-Ara4N + Formate (R07662, EC 3.5.1.-). Catalysed by undecaprenyl phosphate-alpha-L-ara4FN deformylase: CXB49_00620.

## GDP-DDmanHep biosynthesis, sedoheptulose-7P => GDP-DDmanHep (module M01028, partly present)
(1) Sedoheptulose 7-phosphate <=> D-glycero-alpha-D-manno-Heptose 7-phosphate (R09769, EC 5.3.1.28). Catalysed by D-sedoheptulose 7-phosphate isomerase: gmhA, CXB49_22995.
(2) D-glycero-alpha-D-manno-Heptose 7-phosphate => D-glycero-alpha-D-manno-Heptose 1,7-bisphosphate. Reaction R09770. No gene is listed for this step.
(3) D-glycero-alpha-D-manno-Heptose 1,7-bisphosphate => D-glycero-alpha-D-manno-Heptose 1-phosphate. D-glycero-alpha-D-manno-Heptose 1,7-bisphosphate + H2O <=> D-glycero-alpha-D-manno-Heptose 1-phosphate + Orthophosphate (R09771, EC 3.1.3.83). Catalysed by D-glycero-D-manno-heptose 1,7-bisphosphate phosphatase: CXB49_14140.
(4) D-glycero-alpha-D-manno-Heptose 1-phosphate => GDP-D-glycero-alpha-D-manno-heptose. Reaction R09772. No gene is listed for this step.

## Further reactions
- UDP-N-acetyl-alpha-D-glucosamine => UDP-2-acetamido-4-dehydro-2,6-dideoxyglucose. UDP-N-acetyl-alpha-D-glucosamine <=> UDP-2-acetamido-4-dehydro-2,6-dideoxyglucose + H2O (R10266, EC 4.2.1.135). Catalysed by UDP-N-acetylglucosamine 4,6-dehydratase: CXB49_18510.
- D-Glucose 1-phosphate <=> UDP-glucose. UTP + D-Glucose 1-phosphate <=> Diphosphate + UDP-glucose (R00289, EC 2.7.7.9). Catalysed by UTP--glucose-1-phosphate uridylyltransferase: galU (CXB49_01840).
- N-Acetyl-alpha-D-glucosamine 1-phosphate => UDP-N-acetyl-alpha-D-glucosamine. UTP + N-Acetyl-alpha-D-glucosamine 1-phosphate <=> Diphosphate + UDP-N-acetyl-alpha-D-glucosamine (R00416, EC 2.7.7.23). Catalysed by bifunctional UDP-N-acetylglucosamine pyrophosphorylase / glucosamine-1-phosphate N-acetyltransferase: glmU (CXB49_23090).

## Modules complete in this genome
- CMP-KDO biosynthesis, ribulose-5P => CMP-KDO (M00063)
- ADP-LDmanHep biosynthesis, sedoheptulose-7P => ADP-LDmanHep (M00064)
- dTDP-L-Rha biosynthesis, Glc-1P => dTDP-L-Rha (M00793)
